Hydrolases: acting on carbon-nitrogen bonds, other than peptide bonds (EC 3.5) in the metabolic network rhea_FLAPJ of Flavobacterium psychrophilum (strain ATCC 49511 / DSM 21280 / CIP 103535 / JIP02/86)

- adenine deaminase: adenine + H(+) + H2O <=> NH4(+) + hypoxanthine [generic compartment 1]. Genes: FP1059. EC 3.5.4.2
- peptide deformylase: N-terminal N-formyl-L-methionyl-[peptide] + H2O <=> N-terminal L-methionyl-[peptide] + formate [generic compartment 1]. Genes: FP1753. EC 3.5.1.88
- methenyltetrahydrofolate cyclohydrolase: (6R)-10-formyltetrahydrofolate + H(+) <=> (6R)-5,10-methenyltetrahydrofolate + H2O [generic compartment 1]. Genes: FP1475. EC 3.5.4.9
- imidazolonepropionase: 4-imidazolone-5-propanoate + H2O <=> N-formimidoyl-L-glutamate [generic compartment 1]. Genes: FP1780. EC 3.5.2.7
